Organism: Fraxinus excelsior (European ash)

Inferred computationally, by protein orthology, from the curated rice pathway; names of forms and residue numbers follow that pathway's proteins.

Steps (the source gives no order; links and order are inferred where one step's product is used by another):

Reaction 1: transport of OsEGT2 from cytosol to nucleus
Reaction: Homologues of OsEGT2 [cytosol] => Homologues of OsEGT2 [nucleoplasm]
Where:
  Homologues of OsEGT2 = any of FRAEX38873_v2_000360570, FRAEX38873_v2_000235260, FRAEX38873_v2_000187340
Next: step 2, step 3, step 4

Reaction 2: Interaction between OsEGT2 and OsHMT
Reaction: Homologues of OsEGT2 + FRAEX38873_v2_000154860 => OsEGT2-OsHMT
Compartment: nucleoplasm
Where:
  OsEGT2-OsHMT = complex of Homologues of OsEGT2

Reaction 3: Interaction between OsEGT2 and OsGXM
Reaction: Homologues of OsEGT2 + Homologues of OsGXM => OsEGT2-OsGXM
Compartment: nucleoplasm
Where:
  Homologues of OsGXM = any of FRAEX38873_v2_000028800, FRAEX38873_v2_000041720, FRAEX38873_v2_000136330, FRAEX38873_v2_000108600, FRAEX38873_v2_000348110, FRAEX38873_v2_000108610
  OsEGT2-OsGXM = complex of Homologues of OsEGT2, Homologues of OsGXM

Reaction 4: Oligomerization of OsEGT2
Reaction: 8 Homologues of OsEGT2 => EGT2TF complex
Compartment: nucleoplasm
Where:
  EGT2TF complex = complex of 8 Homologues of OsEGT2

Reaction 5: Expression of OsDrAp2
Outputs: FRAEX38873_v2_000238320
Compartment: nucleoplasm

Reaction 6: phosphorylation of OsEGT2
Reaction: Homologues of OsEGT2 + ATP => ADP + Homologues of OsEGT2-Phosphorylated + H+
Compartment: cytosol
Catalyst: Homologues of CPK3 [plasma membrane], obsolete calcium-dependent protein kinase activity
Where:
  Homologues of OsEGT2-Phosphorylated = any of phospho-FRAEX38873_v2_000360570, phospho-FRAEX38873_v2_000235260, phospho-FRAEX38873_v2_000187340
  phospho-FRAEX38873_v2_000360570: with O-phospho-L-serine
  phospho-FRAEX38873_v2_000235260: with O-phospho-L-serine
  phospho-FRAEX38873_v2_000187340: with O-phospho-L-serine
  Homologues of CPK3 = any of CPK3 (FRAEX38873_v2_000063390), CPK3 (FRAEX38873_v2_000282280), CPK3 (FRAEX38873_v2_000099520)

Reaction 7: Expression of OsEGT1
Outputs: Homologues of OsEGT1
Compartment: nucleoplasm
Where:
  Homologues of OsEGT1 = any of OsEGT1 (FRAEX38873_v2_000302060), OsEGT1 (FRAEX38873_v2_000317560)

Members (sub-pathways included) (33): FRAEX38873_v2_000028800, FRAEX38873_v2_000041720, FRAEX38873_v2_000048260, FRAEX38873_v2_000050970, FRAEX38873_v2_000063390, FRAEX38873_v2_000070500, FRAEX38873_v2_000072650, FRAEX38873_v2_000081780, FRAEX38873_v2_000099520, FRAEX38873_v2_000108600, FRAEX38873_v2_000108610, FRAEX38873_v2_000109940, FRAEX38873_v2_000136330, FRAEX38873_v2_000138120, FRAEX38873_v2_000142930, FRAEX38873_v2_000154860, FRAEX38873_v2_000187340, FRAEX38873_v2_000193030, FRAEX38873_v2_000225880, FRAEX38873_v2_000235260, FRAEX38873_v2_000238320, FRAEX38873_v2_000277330, FRAEX38873_v2_000282280, FRAEX38873_v2_000288250, FRAEX38873_v2_000294880, FRAEX38873_v2_000297300, FRAEX38873_v2_000302060, FRAEX38873_v2_000309880, FRAEX38873_v2_000317560, FRAEX38873_v2_000333100, FRAEX38873_v2_000348110, FRAEX38873_v2_000360570, FRAEX38873_v2_000398330
Oryza sativa Japonica Group genes: RBOHE, RBOHF

Pathway: Root angle formation: elongation and curvature response
Plant Reactome R-FEX-9916190; GO: gravitropism (GO:0009630)

Parent pathway: Root gravitropism
Sub-pathways:
- Reactive oxygen species (ROS) homeostasis